A KEGG organism pathway
Organism: Desulfosporosinus meridiei (Prokaryotes > Bacteria > Clostridia > Desulfosporosinus)
Derived from the reference map by orthology, which does not show that the pathway is active here.

Reactions
D-Glucose 1-phosphate => dTDP-glucose. dTTP + D-Glucose 1-phosphate <=> Diphosphate + dTDP-glucose (R02328, EC 2.7.7.24). Catalysed by glucose-1-phosphate thymidylyltransferase: Desmer_4104, Desmer_4167.
dTDP-glucose => dTDP-4-oxo-6-deoxy-D-glucose. dTDP-glucose <=> dTDP-4-oxo-6-deoxy-D-glucose + H2O (R06513, EC 4.2.1.46). Catalysed by dTDP-glucose 4,6-dehydratase: Desmer_0350, Desmer_4103, Desmer_4166.

This pathway is Acarbose and validamycin biosynthesis - Desulfosporosinus meridiei.
KEGG pathway dmi00525
Class: Metabolism > Biosynthesis of other secondary metabolites
